A KEGG organism pathway
Organism: Methylocystis sp. MJC1 (Prokaryotes > Bacteria > Alphaproteobacteria > Methylocystis)
Projected from a reference pathway through KEGG orthologs, so not all of it need apply to this organism.
Only part of this genome's gene assignments is listed here.

Reactions:
Chloroacetaldehyde => Chloroacetic acid. Chloroacetaldehyde + NAD+ + H2O <=> Chloroacetic acid + NADH + H+ (R05286, EC 1.2.1.3). Catalysed by aldehyde dehydrogenase (NAD+): OGR47_04425.
Chloroacetic acid => Glycolate. Chloroacetic acid + H2O <=> Glycolate + Hydrochloric acid (R05287, EC 3.8.1.2, 3.8.1.3). Catalysed by 2-haloacid dehalogenase: OGR47_20425; haloacetate dehalogenase: OGR47_18465.
2-Chloroethanol => Chloroacetaldehyde. 2-Chloroethanol + 2 Ferricytochrome cL <=> Chloroacetaldehyde + 2 Ferrocytochrome cL + 2 H+ (R09128, EC 1.1.2.7). Catalysed by methanol dehydrogenase (cytochrome c) subunit 1: OGR47_18000; methanol dehydrogenase (cytochrome c) subunit 2: OGR47_17985.
trans-3-Chloro-2-propene-1-ol => trans-3-Chloroallyl aldehyde. trans-3-Chloro-2-propene-1-ol + NAD+ <=> trans-3-Chloroallyl aldehyde + NADH + H+ (R05233, EC 1.1.1.1). Catalysed by alcohol dehydrogenase, propanol-preferring: OGR47_16985.
trans-3-Chloroallyl aldehyde => trans-3-Chloroacrylic acid. trans-3-Chloroallyl aldehyde + H2O <=> trans-3-Chloroacrylic acid + 2 H+ (R05237, EC 1.2.1.3). Catalysed by aldehyde dehydrogenase (NAD+): OGR47_04425.
cis-3-Chloro-2-propene-1-ol => cis-3-Chloroallyl aldehyde. cis-3-Chloro-2-propene-1-ol + NAD+ <=> cis-3-Chloroallyl aldehyde + NADH + H+ (R05234, EC 1.1.1.1). Catalysed by alcohol dehydrogenase, propanol-preferring: OGR47_16985.
cis-3-Chloroallyl aldehyde => cis-3-Chloroacrylic acid. cis-3-Chloroallyl aldehyde + H2O <=> cis-3-Chloroacrylic acid + 2 H+ (R05238, EC 1.2.1.3). Catalysed by aldehyde dehydrogenase (NAD+): OGR47_04425.
Acetylene => Ethylene. Acetylene + Reduced ferredoxin + 2 H+ + ATP + H2O <=> Ethylene + Oxidized ferredoxin + ADP + Orthophosphate (R05496, EC 1.18.6.1). Catalysed by nitrogenase molybdenum-iron protein alpha chain: nifD (OGR47_10940); nitrogenase iron protein NifH: nifH (OGR47_10935); nitrogenase molybdenum-iron protein beta chain: nifK (OGR47_10945).

Name of this pathway: Chloroalkane and chloroalkene degradation - Methylocystis sp. MJC1
KEGG pathway memc00625
Class: Metabolism > Xenobiotics biodegradation and metabolism
